Organism: Paenibacillus crassostreae. Proteins placed by automatic annotation (unreviewed entries).

Sub-pathway: (R)-pantoate from 3-methyl-2-oxobutanoate
Step 1 of 2: 3-methyl-2-oxobutanoate hydroxymethyltransferase (EC 2.1.2.11). Genes: panB (PNBC_10705, A0A162RSU8)
  (6R)-5,10-methylene-5,6,7,8-tetrahydrofolate + 3-methyl-2-oxobutanoate + H2O = 2-dehydropantoate + (6S)-5,6,7,8-tetrahydrofolate [RHEA:11824]
Step 2 of 2: 2-dehydropantoate 2-reductase (EC 1.1.1.169). Genes: PNBC_14940 (A0A167C3E2)
  (R)-pantoate + NADP(+) = 2-dehydropantoate + NADPH + H(+) [RHEA:16233]

Sub-pathway: beta-alanine from L-aspartate
Step 1 of 1: aspartate 1-decarboxylase (EC 4.1.1.11). Genes: panD (PNBC_10715, A0A167DLI9)
  L-aspartate + H(+) = beta-alanine + CO2 [RHEA:19497]

Sub-pathway: (R)-pantothenate from (R)-pantoate and beta-alanine
Step 1 of 1: pantoate--beta-alanine ligase (AMP-forming) (EC 6.3.2.1). Genes: panC (PNBC_10710, A0A167DLH3)
  (R)-pantoate + beta-alanine + ATP = (R)-pantothenate + AMP + diphosphate + H(+) [RHEA:10912]

Pathway: (R)-pantothenate biosynthesis (cofactor biosynthesis) in Paenibacillus crassostreae.
